D-alanine biosynthesis in Parapedobacter composti

Class: Amino-acid biosynthesis. Proteins placed by automatic annotation (unreviewed entries).

Sub-pathway: D-alanine from L-alanine
Step 1 of 1: alanine racemase (EC 5.1.1.1). Genes: SAMN05421747_11839 (A0A1I1L1W3)
  L-alanine = D-alanine [RHEA:20249]
